Heme O biosynthesis in Falsirhodobacter algicola

Class: Porphyrin-containing compound metabolism. Proteins placed by automatic annotation (unreviewed entries).

Sub-pathway: heme O from protoheme
Step 1 of 1: heme o synthase (EC 2.5.1.141). Genes: ctaB (GR316_01875, A0A8J8SK85)
  heme b + (2E,6E)-farnesyl diphosphate + H2O = Fe(II)-heme o + diphosphate [RHEA:28070]
